PPIG: predicted functional interactions
Reactome functional interaction network. Organism: Homo sapiens.

- PPIG has a predicted functional interaction (classifier score) with PRPF38A (0.94), PRPF40A (0.95), TRA2A (0.91).